Organism: Fimbriimonas ginsengisoli Gsoil 348 GSoil 348, genome GCF_000724625.1 (Other_Bacteria); 11 of 14 orthologous groups of one pathway present.

- GlnS, Glutamyl-tRNA synthetase (COG0008; EC 6.1.1.17): OP10G_RS01255 (WP_025227707.1, 517 aa), OP10G_RS15945 (WP_265101715.1, 551 aa)
  tRNA(Glu) + L-glutamate + ATP = L-glutamyl-tRNA(Glu) + AMP + diphosphate
- HemA, Glutamyl-tRNA reductase (COG0373; EC 1.2.1.70): OP10G_RS04625 (WP_025227053.1, 462 aa)
  (S)-4-amino-5-oxopentanoate + tRNA(Glu) + NADP(+) = L-glutamyl-tRNA(Glu) + NADPH + H(+)
- HemL, Glutamate-1-semialdehyde aminotransferase (COG0001; EC 5.4.3.8): OP10G_RS04655 (WP_025227049.1, 426 aa), OP10G_RS16060 (WP_038473226.1, 443 aa)
  (S)-4-amino-5-oxopentanoate = 5-aminolevulinate
- HemB, Delta-aminolevulinic acid dehydratase (porphobilinogen synthase) (COG0113; EC 4.2.1.24): OP10G_RS04640 (WP_025227050.1, 322 aa)
  2 5-aminolevulinate = porphobilinogen + 2 H2O + H(+)
- HemC, Porphobilinogen deaminase (COG0181; EC 2.5.1.61): OP10G_RS04630 (WP_025227052.1, 315 aa)
  4 porphobilinogen + H2O = hydroxymethylbilane + 4 NH4(+)
- HemD, Uroporphyrinogen-III synthase (COG1587; EC 4.2.1.75): OP10G_RS04635 (WP_025227051.1, 254 aa)
  hydroxymethylbilane = uroporphyrinogen III + H2O
- HemE, Uroporphyrinogen-III decarboxylase (COG0407; EC 4.1.1.37): OP10G_RS04660 (WP_025227048.1, 337 aa)
  uroporphyrinogen III + 4 H(+) = coproporphyrinogen III + 4 CO2
- HemN, Coproporphyrinogen III oxidase, SAM-dependent (COG0635; EC 1.3.98.3): OP10G_RS05200 (WP_025226944.1, 369 aa)
  coproporphyrinogen III + 2 S-adenosyl-L-methionine = protoporphyrinogen IX + 2 5'-deoxyadenosine + 2 L-methionine + 2 CO2
- HemY, Protoporphyrinogen IX oxidase (COG1232; EC 1.3.3.4): OP10G_RS04510 (WP_025227076.1, 522 aa), OP10G_RS23980 (WP_052547550.1, 446 aa)
  protoporphyrinogen IX + 3 O2 = protoporphyrin IX + 3 H2O2
- HemH, Protoheme ferro-lyase (ferrochelatase) (COG0276; EC 4.99.1.1): OP10G_RS04675 (WP_025227045.1, 302 aa)
- CysG2, Siroheme synthase (precorrin-2 oxidase/ferrochelatase domain) (COG1648; EC 1.3.1.76): OP10G_RS04780 (WP_025227026.1, 478 aa), OP10G_RS04990 (WP_038472604.1, 233 aa)
  precorrin-2 + NAD(+) = sirohydrochlorin + NADH + 2 H(+)
Not found in this genome: HemF (COG0408), FldA (COG0716), HemJ (COG1981)

Pathway or system: Heme biosynthesis.
